(R)-pantothenate biosynthesis in Asticcacaulis taihuensis

Class: Cofactor biosynthesis. Proteins placed by automatic annotation (unreviewed entries).

Sub-pathway: (R)-pantoate from 3-methyl-2-oxobutanoate
Step 1 of 2: 3-methyl-2-oxobutanoate hydroxymethyltransferase (EC 2.1.2.11). Genes: panB (SAMN02927928_0291, A0A1G4PE22)
  (6R)-5,10-methylene-5,6,7,8-tetrahydrofolate + 3-methyl-2-oxobutanoate + H2O = 2-dehydropantoate + (6S)-5,6,7,8-tetrahydrofolate [RHEA:11824]

Sub-pathway: beta-alanine from L-aspartate
Step 1 of 1: aspartate 1-decarboxylase (EC 4.1.1.11). Genes: panD (SAMN02927928_2760, A0A1G4SNK4)
  L-aspartate + H(+) = beta-alanine + CO2 [RHEA:19497]

Sub-pathway: (R)-pantothenate from (R)-pantoate and beta-alanine
Step 1 of 1: pantoate--beta-alanine ligase (AMP-forming) (EC 6.3.2.1). Genes: panC (SAMN02927928_3580, A0A1G4THG6)
  (R)-pantoate + beta-alanine + ATP = (R)-pantothenate + AMP + diphosphate + H(+) [RHEA:10912]
